Phosphatidylinositol phosphate biosynthesis in Pseudofrankia inefficax

Class: Phospholipid metabolism. Proteins placed by automatic annotation (unreviewed entries).

Member. Genes: FraEuI1c_2321 (E3J077)
  1,2-di-(9Z-octadecenoyl)-sn-glycero-3-cytidine-5'-diphosphate + 1D-myo-inositol 3-phosphate = 1,2-di-(9Z-octadecenoyl)-sn-glycero-3-phospho-(1D-myo-inositol-3-phosphate) + CMP + H(+) [RHEA:61216]
  a CDP-1,2-diacyl-sn-glycerol + 1D-myo-inositol 3-phosphate = a 1,2-diacyl-sn-glycero-3-phospho-(1D-myo-inositol-3-phosphate) + CMP + H(+) [RHEA:60504]
